Organism: Botrytis elliptica. Proteins placed by automatic annotation (unreviewed entries).

Member: glycogen(starch) synthase (EC 2.4.1.11). Genes: BELL_1069g00010 (A0A4Z1IQ85)
  [(1->4)-alpha-D-glucosyl](n) + UDP-alpha-D-glucose = [(1->4)-alpha-D-glucosyl](n+1) + UDP + H(+) [RHEA:18549]
Other members. Genes: BELL_0564g00050 (A0A4Z1JRJ3), BELL_0098g00170 (A0A4Z1K8C3)

Pathway: glycogen biosynthesis (glycan biosynthesis) in Botrytis elliptica.
